A KEGG organism pathway
Organism: Paenibacillus swuensis (Prokaryotes > Bacteria > Bacilli > Paenibacillus)
The steps and any description are KEGG's general ones. This genome's genes are matched to them by orthology.
Only part of this genome's gene assignments is listed here.

## Reactions
* Anthraniloyl-CoA => 2-Methylquinolin-4-ol. Anthraniloyl-CoA + 2 Malonyl-CoA <=> 2-Methylquinolin-4-ol + 3 CO2 + 3 CoA (R12049, EC 2.3.1.-). Catalysed by acyl carrier protein: SY83_15850.
* O-Phospho-L-serine => N-[(2S)-2-Amino-2-carboxyethyl]-L-glutamate. O-Phospho-L-serine + L-Glutamate <=> N-[(2S)-2-Amino-2-carboxyethyl]-L-glutamate + Orthophosphate (R11705, EC 2.5.1.140). Catalysed by N-(2-amino-2-carboxyethyl)-L-glutamate synthase: SY83_09670.

Name of this pathway: Biosynthesis of various antibiotics - Paenibacillus swuensis
KEGG pathway pswu00998
Class: Metabolism > Biosynthesis of other secondary metabolites
